Polypeptide chain elongation in Pedobacter psychrophilus

Class: Protein biosynthesis. Proteins placed by automatic annotation (unreviewed entries).

Other members. Genes: efp (A5893_06705, A0A179DI53)
